MapMan bin: Coenzyme metabolism > NAD/NADP biosynthesis > de-novo pathway > quinolinate synthase
Species: Trochodendron aralioides
Database: MapMan bin assignment (PLAZA 5.0)
Identifier: 7.9.1.2
Parent bin: Coenzyme metabolism > NAD/NADP biosynthesis > de-novo pathway

Genes assigned to this bin (2):
- TAR629G3010
- TAR371G0697
